Organism: Oropetium thomaeum
Source: MapMan bin assignment (PLAZA 5.0)

Genes assigned to this bin (3):
- Ot_Chr3_g19403
- Ot_Chr5_gn36277
- Ot_Un137_g04044

MapMan bin: Protein modification > phosphorylation > TKL protein kinase superfamily > protein kinase (PERK-related)
Identifier: 18.4.1.32
Parent bin: Protein modification > phosphorylation > TKL protein kinase superfamily
